Urea cycle in Mesocricetus auratus

Class: Nitrogen metabolism. Proteins placed by automatic annotation (unreviewed entries).

Sub-pathway: (N(omega)-L-arginino)succinate from L-aspartate and L-citrulline
Step 1 of 1: argininosuccinate synthase (EC 6.3.4.5). Genes: Ass1 (A0A1U7R1K1)
  L-citrulline + L-aspartate + ATP = 2-(N(omega)-L-arginino)succinate + AMP + diphosphate + H(+) [RHEA:10932]

Sub-pathway: L-arginine and fumarate from (N(omega)-L-arginino)succinate
Step 1 of 1: argininosuccinate lyase (EC 4.3.2.1). Genes: Asl (A0A1U7QT98)
  2-(N(omega)-L-arginino)succinate = fumarate + L-arginine [RHEA:24020]

Sub-pathway: L-ornithine and urea from L-arginine
Step 1 of 1: arginase (EC 3.5.3.1). Genes: E7CXR7, Arg2 (A0A1U7Q8F9)
  L-arginine + H2O = urea + L-ornithine [RHEA:20569]

Not placed at a step:
Other members. Genes: Arg1 (A0A1U7Q3Z2)
